Lipoprotein biosynthesis (diacylglyceryl transfer) in Ectothiorhodospira mobilis

Class: Protein modification. Proteins placed by automatic annotation (unreviewed entries).

Member: phosphatidylglycerol--prolipoprotein diacylglyceryl transferase (EC 2.5.1.145). Genes: lgt (SAMN05421721_105154, A0A1I4QV39)
  L-cysteinyl-[prolipoprotein] + a 1,2-diacyl-sn-glycero-3-phospho-(1'-sn-glycerol) = an S-1,2-diacyl-sn-glyceryl-L-cysteinyl-[prolipoprotein] + sn-glycerol 1-phosphate + H(+) [RHEA:56712]
